Protein biosynthesis > translation initiation > eIF2A-eIF5B initiator tRNA carrier complex
Elaeis guineensis, MapMan bin assignment (PLAZA 5.0)

Identifier: 17.4.3
Parent bin: Protein biosynthesis > translation initiation
Child terms with annotated genes: Protein biosynthesis > translation initiation > eIF2A-eIF5B initiator tRNA carrier complex > component eIF2A (1); Protein biosynthesis > translation initiation > eIF2A-eIF5B initiator tRNA carrier complex > Met-tRNA positioning component eIF5B (2)

Protein biosynthesis > translation initiation > eIF2A-eIF5B initiator tRNA carrier complex > component eIF2A (1):
- p5.00_sc00034_p0133

Protein biosynthesis > translation initiation > eIF2A-eIF5B initiator tRNA carrier complex > Met-tRNA positioning component eIF5B (2):
p5.00_sc00028_p0042, p5.00_sc00018_p0197
